# Phenylalanine metabolism - Nocardia sputorum
KEGG pathway nspu00360
Organism: Nocardia sputorum (Prokaryotes > Bacteria > Actinomycetota > Nocardia)
Genes are placed on KEGG's reference pathway by orthology. The organism may not use every step.
Class: Metabolism > Amino acid metabolism

Trans-cinnamate degradation, trans-cinnamate => acetyl-CoA (module M00545, partly present)
Step 1: trans-Cinnamate => cis-3-(3-Carboxyethenyl)-3,5-cyclohexadiene-1,2-diol. trans-Cinnamate + Oxygen + NADH + H+ <=> cis-3-(3-Carboxyethenyl)-3,5-cyclohexadiene-1,2-diol + NAD+ (R06783, EC 1.14.12.19). Catalysed by 3-phenylpropionate/trans-cinnamate dioxygenase ferredoxin reductase component: IFM12276_30680, IFM12276_49560.
Step 2: cis-3-(3-Carboxyethenyl)-3,5-cyclohexadiene-1,2-diol => trans-2,3-Dihydroxycinnamate. Reaction R06785. No gene is listed for this step.
Step 3: From the substrate of step 1: trans-Cinnamate => trans-3-Hydroxycinnamate. Reaction R06781. No gene is listed for this step.
Step 4: trans-3-Hydroxycinnamate => trans-2,3-Dihydroxycinnamate. trans-3-Hydroxycinnamate + Oxygen + NADH + H+ <=> trans-2,3-Dihydroxycinnamate + H2O + NAD+ (R06787, EC 1.14.13.127). Catalysed by 3-(3-hydroxy-phenyl)propionate hydroxylase: mhpA_2 (IFM12276_39810), mhpA_3 (IFM12276_63950).
Step 5: trans-2,3-Dihydroxycinnamate => 2-Hydroxy-6-ketononatrienedioate. Reaction R06788. No gene is listed for this step.
Step 6: 2-Hydroxy-6-ketononatrienedioate => 2-Hydroxy-2,4-pentadienoate. Reaction R06789. No gene is listed for this step.
Step 7: 2-Hydroxy-2,4-pentadienoate => 4-Hydroxy-2-oxopentanoate. 2-Hydroxy-2,4-pentadienoate + H2O <=> 4-Hydroxy-2-oxopentanoate (R02601, EC 4.2.1.80). Catalysed by 2-keto-4-pentenoate hydratase: IFM12276_01580, IFM12276_29210.
Step 8: 4-Hydroxy-2-oxopentanoate => Acetaldehyde. Acetaldehyde + Pyruvate <=> 4-Hydroxy-2-oxopentanoate (R00750, EC 4.1.3.39). Catalysed by 4-hydroxy 2-oxovalerate aldolase: IFM12276_01600, IFM12276_29230.
Step 9: Acetaldehyde <=> Acetyl-CoA. Acetaldehyde + CoA + NAD+ <=> Acetyl-CoA + NADH + H+ (R00228, EC 1.2.1.10). Catalysed by acetaldehyde dehydrogenase: IFM12276_01590, IFM12276_29220.

Further reactions
2-(1,2-Epoxy-1,2-dihydrophenyl)acetyl-CoA <=> 2-Oxepin-2(3H)-ylideneacetyl-CoA (R09837, EC 5.3.3.18). Catalysed by 2-(1,2-epoxy-1,2-dihydrophenyl)acetyl-CoA isomerase: IFM12276_14470.
3-Oxo-5,6-dehydrosuberyl-CoA => 5-Carboxy-2-pentenoyl-CoA. 3-Oxo-5,6-dehydrosuberyl-CoA + CoA <=> 5-Carboxy-2-pentenoyl-CoA + Acetyl-CoA (R09839, EC 2.3.1.223). Catalysed by 2-(1,2-epoxy-1,2-dihydrophenyl)acetyl-CoA isomerase: IFM12276_14470.
5-Carboxy-2-pentenoyl-CoA => (3S)-3-Hydroxyadipyl-CoA. 5-Carboxy-2-pentenoyl-CoA + H2O <=> (3S)-3-Hydroxyadipyl-CoA (R06942, EC 4.2.1.17). Catalysed by enoyl-CoA hydratase: paaG_4 (IFM12276_13150), IFM12276_18220, paaG_5 (IFM12276_29650), echA14 (IFM12276_30740), IFM12276_52120.
(3S)-3-Hydroxyadipyl-CoA => 3-Oxoadipyl-CoA. (3S)-3-Hydroxyadipyl-CoA + NAD+ <=> 3-Oxoadipyl-CoA + NADH + H+ (R06941, EC 1.1.1.157). Catalysed by 3-hydroxybutyryl-CoA dehydrogenase: IFM12276_01640, IFM12276_58150.
3-(3-Hydroxyphenyl)propanoic acid => 3-(2,3-Dihydroxyphenyl)propanoate. 3-(3-Hydroxyphenyl)propanoic acid + Oxygen + NADH + H+ <=> 3-(2,3-Dihydroxyphenyl)propanoate + H2O + NAD+ (R06786, EC 1.14.13.127). Catalysed by 3-(3-hydroxy-phenyl)propionate hydroxylase: mhpA_2, mhpA_3.
Phenylpropanoate => cis-3-(Carboxy-ethyl)-3,5-cyclo-hexadiene-1,2-diol. Phenylpropanoate + Oxygen + NADH + H+ <=> cis-3-(Carboxy-ethyl)-3,5-cyclo-hexadiene-1,2-diol + NAD+ (R06782, EC 1.14.12.19). Catalysed by 3-phenylpropionate/trans-cinnamate dioxygenase ferredoxin reductase component: IFM12276_30680, IFM12276_49560.
Phenylpyruvate <=> L-Phenylalanine. L-Phenylalanine + 2-Oxoglutarate <=> Phenylpyruvate + L-Glutamate (R00694, EC 2.6.1.9). Catalysed by histidinol-phosphate aminotransferase: hisC (IFM12276_43590), IFM12276_46030, IFM12276_61730, pat (IFM12276_66210).
Phenylpyruvate => 2-Hydroxyphenylacetate. Phenylpyruvate + Oxygen <=> 2-Hydroxyphenylacetate + CO2 (R01372, EC 1.13.11.27). Catalysed by 4-hydroxyphenylpyruvate dioxygenase: IFM12276_56340.
Phenylacetaldehyde <=> Phenylacetic acid. Phenylacetaldehyde + NAD+ + H2O <=> Phenylacetic acid + NADH + H+ (R02536, EC 1.2.1.5). Catalysed by aldehyde dehydrogenase (NAD(P)+): IFM12276_64900.
Phenylacetaldehyde <=> Phenylacetic acid. Phenylacetaldehyde + NADP+ + H2O <=> Phenylacetic acid + NADPH + H+ (R02537, EC 1.2.1.5). Catalysed by aldehyde dehydrogenase (NAD(P)+): IFM12276_64900.
2-Phenylacetamide => Phenylacetic acid. 2-Phenylacetamide + H2O <=> Phenylacetic acid + Ammonia (R02540, EC 3.5.1.4). Catalysed by amidase: amiB2_1 (IFM12276_00760), amiB2_2 (IFM12276_35660), amiB2_3 (IFM12276_39090), IFM12276_47490, amiE_2 (IFM12276_47510), IFM12276_50840.
L-Phenylalanine => 2-Phenylacetamide. L-Phenylalanine + Oxygen <=> 2-Phenylacetamide + CO2 (R00698, EC 1.11.1.21). Catalysed by catalase-peroxidase: katG2 (IFM12276_29600).
Phenethylamine <=> Phenylacetaldehyde. Phenethylamine + Oxygen + H2O <=> Phenylacetaldehyde + Ammonia + Hydrogen peroxide (R02613, EC 1.4.3.4). Catalysed by monoamine oxidase: IFM12276_12180, aofH (IFM12276_33580), IFM12276_50900.
L-Phenylalanine => L-Tyrosine. Tetrahydrobiopterin + L-Phenylalanine + Oxygen <=> Dihydrobiopterin + L-Tyrosine + H2O (R01795, EC 1.14.16.1). Catalysed by phenylalanine-4-hydroxylase: IFM12276_53640.
Phenylethyl alcohol <=> Phenylacetaldehyde. Phenylethyl alcohol + NAD+ <=> Phenylacetaldehyde + NADH + H+ (R02611, EC 1.1.1.90). Catalysed by aryl-alcohol dehydrogenase: IFM12276_29140.

Compounds on the reference map, across all species
Pyruvate; Acetyl-CoA; Succinate; L-Phenylalanine; L-Tyrosine; Acetaldehyde; Succinyl-CoA; Fumarate; Phenylpyruvate; trans-Cinnamate; Benzoyl-CoA; Phenylacetyl-CoA; 2-Hydroxy-2,4-pentadienoate; Phenylacetaldehyde; 4-Hydroxyphenylacetate; 3-(2-Hydroxyphenyl)propanoate; trans-2-Hydroxycinnamate; alpha-Oxo-benzeneacetic acid; 3-Oxoadipyl-CoA; D-Phenylalanine; 2-Phenylacetamide; 2-Hydroxy-3-phenylpropenoate; N-Acetyl-L-phenylalanine; 4-Hydroxy-2-oxopentanoate; 3-(2,3-Dihydroxyphenyl)propanoate; Phenylacetylglutamine; 2-Hydroxy-6-oxonona-2,4-diene-1,9-dioate; Phenethylamine; 3-Hydroxyphenylacetate; Phenylacetylglycine; Phenyllactate; Phenylpropanoate; 2-Hydroxyphenylacetate; Phenylethyl alcohol; 2,6-Dihydroxyphenylacetate; Phenylacetic acid; 3-(3-Hydroxyphenyl)propanoic acid; cis-3-(Carboxy-ethyl)-3,5-cyclo-hexadiene-1,2-diol; trans-3-Hydroxycinnamate; cis-3-(3-Carboxyethenyl)-3,5-cyclohexadiene-1,2-diol; trans-2,3-Dihydroxycinnamate; 2-Hydroxy-6-ketononatrienedioate; 5-Carboxy-2-pentenoyl-CoA; (3S)-3-Hydroxyadipyl-CoA; Phenylglyoxylyl-CoA; 3-Oxo-5,6-dehydrosuberyl-CoA; 3-Oxo-5,6-dehydrosuberyl-CoA semialdehyde; 2-Oxepin-2(3H)-ylideneacetyl-CoA; 2-(1,2-Epoxy-1,2-dihydrophenyl)acetyl-CoA

Related pathways
Glycolysis / Gluconeogenesis; Citrate cycle (TCA cycle); Tyrosine metabolism; Benzoate degradation; Phenylalanine, tyrosine and tryptophan biosynthesis; Styrene degradation
